Clusters of the STRING functional association network
Organism: Pseudomonas citronellolis

Mixed, incl. Thymine catabolic process, and acetyl-CoA biosynthetic process from acetate: ANI12648.1, garR_1, mmsB_1, mmsA_1, mmsA_2, acuI, prpE, acsA_4, yfmT_2, mmsA_3, ANI18222.1, ANI18223.1
Mixed, incl. acetyl-CoA biosynthetic process from acetate, and ATP-grasp domain: ANI12648.1, mmsA_2, acuI, prpE, acsA_4, yfmT_2
acetyl-CoA metabolic process, and Acylphosphatase activity: cat1, acs, acyP, acoD, ackA_1, pta, aldB, ackA_2, mdh, adhE, eutD
acetyl-CoA metabolic process: cat1, acs, ackA_1, pta, ackA_2, eutD
Naphthalene degradation, and Alkane/xylene monooxygenase: dhaT_2, alkB1, alkB2, adhT, gabD-2, ANI18197.1
Bacterial microcompartment, and Ethanolamine ammonia-lyase heavy chain: ugpQ, yhdG_2, eutB_1, eutC_1, ANI17357.1, eutM_1, rnfC_2, eutK, eutL, eutC_2, eutB_2, eutA, ANI17365.1, ANI17367.1, eutN, eutM_2, ANI17371.1, eutQ_1, pduV, eutS, eutQ_2
Bacterial microcompartment, and RnfC Barrel sandwich hybrid domain: eutM_1, rnfC_2, eutK, eutL, eutC_2, eutB_2, eutA, ANI17365.1, ANI17367.1, eutN, eutM_2, ANI17371.1, eutQ_1, pduV, eutS
CcmK-like superfamily, and RnfC Barrel sandwich hybrid domain: eutM_1, rnfC_2, eutK, eutL, ANI17367.1
Bacterial microcompartment: eutN, eutM_2, ANI17371.1, eutQ_1, pduV, eutS
Citrate cycle (TCA cycle), and Propionate metabolic process: aspA, lipL, icd_2, icd_1, aceE_2, aceF_2, ksdD_2, ANI14799.1, kstD, lpdV, bkdB, bkdA2, bkdA1, acnA, acoC, sdhB_2, ANI15201.1, aceE_1, aceF_1, sad, davD_4, sucD, sucC, lpd, sucB, sucA, sdhB_1, sdhA_1, sdhD, sdhC, gltA_1, acnB, prpB_2, prpC, acoA, mii, prpD, fumB, aceE_3, aceF_3
Tricarboxylic acid cycle, and Propionate catabolic process: aspA, icd_2, icd_1, ksdD_2, ANI14799.1, kstD, acnA, sdhB_2, ANI15201.1, sad, davD_4, sucD, sucC, sdhB_1, sdhA_1, sdhD, sdhC, gltA_1, acnB, prpB_2, prpC, acoA, mii, prpD, fumB
Citrate cycle (TCA cycle), and Succinate dehydrogenase/fumarate reductase flavoprotein, catalytic domain superfamily: aspA, icd_2, icd_1, ksdD_2, ANI14799.1, kstD, acnA, sdhB_2, ANI15201.1, sad, davD_4, sucD, sucC, sdhB_1, sdhA_1, sdhD, sdhC, gltA_1, acnB, fumB
Citrate cycle (TCA cycle): aspA, icd_2, icd_1, acnA, sdhB_2, davD_4, sucD, sucC, sdhB_1, sdhA_1, sdhD, sdhC, gltA_1, acnB, fumB
Succinate dehydrogenase activity, and CoA-ligase: sucD, sucC, sdhB_1, sdhA_1, sdhD, sdhC
mRNA 3-UTR binding, and Isocitrate dehydrogenase (NADP+) activity: icd_2, icd_1, acnA, gltA_1, acnB
Propionate metabolic process: prpB_2, prpC, acoA, mii, prpD
Mixed, incl. Pyruvate dehydrogenase complex, and Dehydrogenase, E1 component: lipL, aceE_2, aceF_2, lpdV, bkdB, bkdA2, bkdA1, acoC, aceE_1, aceF_1, lpd, sucB, sucA, aceE_3, aceF_3
Mixed, incl. Dehydrogenase, E1 component, and Dihydrolipoamide dehydrogenase: lpdV, bkdB, bkdA2, bkdA1, lpd, sucB, sucA
Pyruvate dehydrogenase complex: aceE_2, aceF_2, aceE_1, aceF_1, aceE_3, aceF_3
Branched-chain amino acid biosynthetic process, and Oxaloacetate decarboxylase activity: cfiB, cfiA, leuC, leuD1, leuB, ppsR, ppsA, ANI14544.1, ANI14702.1, ANI14703.1, maeA, leuA_1, lldD, alsS, ANI16282.1, ldhA, leuA_2, ilvG_2, ldh, pykA, aldA, ilvC, ilvH, ilvI, ANI17693.1, ilvE, ilvD
Branched-chain amino acid biosynthetic process: leuC, leuD1, leuB, ANI14544.1, ANI14702.1, ANI14703.1, leuA_1, ANI16282.1, leuA_2, ilvG_2, ldh, ilvC, ilvH, ilvI, ilvE, ilvD
Branched-chain amino acid biosynthetic process: leuC, leuD1, leuB, ANI14544.1, ANI14702.1, ANI14703.1, ANI16282.1, ilvG_2, ilvC, ilvH, ilvI
Branched-chain amino acid biosynthesis: leuC, leuD1, leuB, ilvC, ilvH, ilvI
2-isopropylmalate synthase, and Aminotransferase class IV: leuA_1, leuA_2, ldh, ilvE, ilvD
Oxaloacetate decarboxylase activity, and Lactate dehydrogenase activity: cfiB, cfiA, maeA, lldD, ldhA, pykA, ANI17693.1
Mixed, incl. Formate dehydrogenase (NAD+) activity, and Translational readthrough: purU_1, pckA, maeB, purU_2, nuoE_1, hndC, ANI15821.1, ANI15822.1, selD, fumC_2, ppc, mqo, selB, selA, fdhE, fdoI, fdoH, fdoG, fdnG
Phosphoenolpyruvate carboxykinase activity, and Respiratory chain complex I: pckA, nuoE_1, hndC, ANI15821.1, ANI15822.1, ppc, mqo
Formate oxidation, and Formate dehydrogenase (cytochrome-c-553) activity: fdhE, fdoI, fdoH, fdoG, fdnG
Oxidative phosphorylation, and Peptidase M16, N-terminal: ctaC, ctaD, ctaG, ctaE, ANI12593.1, ANI12594.1, ANI12595.1, ctaA, ctaB, ANI12598.1, fdx_1, ANI12899.1, ANI12900.1, rsmD, ANI12903.1, ptrA_1, ftsE, ftsX, ANI12909.1, cyoA, cyoB, cyoC, cyoD, cyoE, petA, petB, ANI13528.1, ytpA_1, resA_1, nuoN, nuoM, nuoL, nuoK, nuoJ, nuoI, nuoH, nuoG, nuoF, nuoE_2, nuoC, nuoB, ndhC, ANI15119.1, nlhH_2, ANI18572.1, ANI17233.1, ANI18272.1
Oxidative phosphorylation, and AhpC/TSA family: ctaC, ctaD, ctaG, ctaE, ANI12593.1, ANI12594.1, ANI12595.1, ctaA, ctaB, ANI12598.1, fdx_1, cyoA, cyoB, cyoC, cyoD, cyoE, petA, petB, ANI13528.1, ytpA_1, resA_1, nuoN, nuoM, nuoL, nuoK, nuoJ, nuoI, nuoH, nuoG, nuoF, nuoE_2, nuoC, nuoB, ndhC, ANI15119.1, nlhH_2, ANI18572.1, ANI17233.1, ANI18272.1
Oxidoreduction-driven active transmembrane transporter activity, and Quinone: ctaC, ctaD, ctaE, fdx_1, cyoA, cyoB, cyoC, cyoD, cyoE, petA, petB, ANI13528.1, nuoN, nuoM, nuoL, nuoK, nuoJ, nuoI, nuoH, nuoG, nuoF, nuoE_2, nuoC, nuoB, ndhC, ANI15119.1, ANI18572.1, ANI17233.1, ANI18272.1
Quinone binding, and Ubiquinol-cytochrome-c reductase activity: ctaC, ctaD, ctaE, fdx_1, petA, petB, ANI13528.1, nuoN, nuoM, nuoL, nuoK, nuoJ, nuoI, nuoH, nuoG, nuoF, nuoE_2, nuoC, nuoB, ndhC, ANI15119.1, ANI18572.1, ANI17233.1, ANI18272.1
Quinone, and Respiratory chain complex I: fdx_1, nuoN, nuoM, nuoL, nuoK, nuoJ, nuoI, nuoH, nuoG, nuoF, nuoE_2, nuoC, nuoB, ndhC, ANI18572.1, ANI17233.1
Quinone: nuoN, nuoM, nuoL, nuoK, nuoJ, nuoI, nuoH, nuoG, nuoB, ndhC
Quinone: nuoN, nuoM, nuoH, nuoB, ndhC
Quinone: nuoL, nuoK, nuoJ, nuoI, nuoG
Mixed, incl. Ubiquinol-cytochrome-c reductase activity, and Copper: ctaC, ctaD, ctaE, petA, petB, ANI13528.1, ANI15119.1
Cytochrome bo3 ubiquinol oxidase activity: cyoA, cyoB, cyoC, cyoD, cyoE
Respiratory chain complex IV assembly, and Heme O metabolic process: ctaG, ANI12594.1, ANI12595.1, ctaA, ctaB
Mixed, incl. Peptidase M16, N-terminal, and Short-chain carboxylesterase activity: ANI12900.1, rsmD, ANI12903.1, ptrA_1, ftsE, ftsX
